A KEGG organism pathway
Organism: Klebsiella planticola (Prokaryotes > Bacteria > Enterobacteria > Klebsiella)
Genes are placed on KEGG's reference pathway by orthology. The organism may not use every step.

## Reaction sequence 1
Step 1: Acetyl-CoA <=> Acetyl phosphate. Acetyl-CoA + Orthophosphate <=> CoA + Acetyl phosphate (R00230, EC 2.3.1.8). Catalysed by phosphate acetyltransferase: B1209_07255; putative phosphotransacetylase: B1209_10155, B1209_23735.
Step 2: Acetyl phosphate <=> Acetate. ATP + Acetate <=> ADP + Acetyl phosphate (R00315, EC 2.7.2.1). Catalysed by acetate kinase: B1209_07260.

## Further reactions
* 2-Oxoglutarate + Taurine => L-Glutamate + Sulfoacetaldehyde. Taurine + 2-Oxoglutarate <=> Sulfoacetaldehyde + L-Glutamate (R01684, EC 2.6.1.55). Catalysed by taurine---2-oxoglutarate transaminase: B1209_19885.
* Sulfoacetaldehyde => 2-Hydroxyethanesulfonate. Sulfoacetaldehyde + NADPH + H+ <=> 2-Hydroxyethanesulfonate + NADP+ (R02600, EC 1.1.1.313). Catalysed by sulfoacetaldehyde reductase: B1209_19890.
* Taurine => 5-L-Glutamyl-taurine. (5-L-Glutamyl)-peptide + Taurine <=> Peptide + 5-L-Glutamyl-taurine (R01687, EC 2.3.2.2). Catalysed by gamma-glutamyltranspeptidase / glutathione hydrolase: B1209_01620.
* Taurine => Aminoacetaldehyde + Sulfite. Taurine + 2-Oxoglutarate + Oxygen <=> Sulfite + Aminoacetaldehyde + Succinate + CO2 (R05320, EC 1.14.11.17). Catalysed by taurine dioxygenase: B1209_21620.

## Compounds on the reference map, across all species
Pyruvate; Acetyl-CoA; L-Glutamate; 2-Oxoglutarate; Acetate; L-Alanine; Acetaldehyde; Sulfite; L-Cysteine; Acetyl phosphate; Taurine; L-Cysteate; Hypotaurine; Sulfoacetaldehyde; 3-Sulfino-L-alanine; Cysteamine; Taurocyamine; N-Phosphotaurocyamine; Taurocholate; 2-Hydroxyethanesulfonate; 5-L-Glutamyl-taurine; Aminoacetaldehyde; Sulfoacetate; Sulfoacetyl-CoA

The pathway described above: Taurine and hypotaurine metabolism - Klebsiella planticola
KEGG pathway rpln00430
Class: Metabolism > Metabolism of other amino acids

## Modules complete in this genome
* Phosphate acetyltransferase-acetate kinase pathway, acetyl-CoA => acetate (M00579)

## Related pathways
* Cysteine and methionine metabolism; Cyanoamino acid metabolism; Glutathione metabolism; Pyruvate metabolism; Sulfur metabolism
